MapMan bin: Cell wall organisation > cellulose
Species: Triticum aestivum
Database: MapMan bin assignment (PLAZA 5.0)
Identifier: 21.1
Parent bin: Cell wall organisation
Child terms with annotated genes: Cell wall organisation > cellulose > cellulose synthase complex (CSC) (71); Cell wall organisation > cellulose > cellulose-hemicellulose network assembly (54); Cell wall organisation > cellulose > cellulose modification (22)

Cell wall organisation > cellulose > cellulose synthase complex (CSC) (71):
LOC123040329 LOC123043912 LOC123045072 LOC123045475 LOC123045894 LOC123046519 LOC123051534 LOC123051778 LOC123052432 LOC123053321 LOC123053772 LOC123054375 LOC123055362 LOC123062060 LOC123070786 LOC123073711 LOC123079172 LOC123085756 LOC123086681 LOC123086949 LOC123087751 LOC123091027 LOC123091303 LOC123092246 LOC123096281
LOC123097583 LOC123103296 LOC123103847 LOC123105553 LOC123106672 LOC123111488 LOC123112076 LOC123113861 LOC123114184 LOC123114600 LOC123120708 LOC123120720 LOC123121610 LOC123123364 LOC123123672 LOC123128145 LOC123131301 LOC123131681 LOC123131945 LOC123135501 LOC123135952 LOC123137941 LOC123143075 LOC123145239 LOC123147778
LOC123153473 LOC123154186 LOC123156367 LOC123160404 LOC123164788 LOC123166848 LOC123171160 LOC123180675 LOC123180992 LOC123181887 LOC123187455 LOC123187683 LOC123188326 LOC123189221 LOC123189651 LOC123190254 LOC123191178 LOC542808 LOC543071 TraesCS7A03G0798700 TraesCS7D03G0761400

Cell wall organisation > cellulose > cellulose-hemicellulose network assembly (54):
- TraesCS2A03G0189200
- LOC123091177 (COBRA-like protein 2)
- LOC123185784 (COBRA-like protein 7)
- LOC123039313 (COBRA-like protein 7)
- LOC123128916 (COBRA-like protein 3)
- TraesCS6A03G0382900
- LOC123104220 (chitinase-like protein 1)
- LOC123044266 (COBRA-like protein 6)
- TraesCS7B03G0380700
- LOC123097711 (COBRA-like protein 7)
- LOC123172406 (COBRA-like protein 5)
- LOC123052145 (COBRA-like protein 6)
- TraesCS7A03G0575400
- LOC123073832 (COBRA-like protein 5)
- LOC543124 (COBRA-like protein 3)
- LOC123083104 (glycosyltransferase-like At2g41451)
- LOC123185012 (COBRA-like protein 6)
- LOC123161052 (COBRA-like protein 10)
- LOC123128567 (COBRA-like protein 7)
- LOC100125714 (glycosyltransferase-like KOBITO 1)
- LOC123060812 (glycosyltransferase-like KOBITO 1)
- LOC123038984 (COBRA-like protein 7)
- LOC123086798 (COBRA-like protein 2)
- LOC123165361 (chitinase-like protein 1)
- TraesCS6B03G0472700
- LOC123085635 (COBRA-like protein 7)
- LOC123119822 (COBRA-like protein 5)
- LOC123080161 (COBRA-like protein 1)
- LOC123110820 (COBRA-like protein 5)
- TraesCS6B03G1021000
- LOC123116988 (COBRA-like protein 3)
- LOC123092393 (COBRA-like protein 7)
- LOC123120937 (COBRA-like protein 3)
- LOC123151575 (COBRA-like protein 10)
- TraesCS3B03G1094500
- LOC123096176 (COBRA-like protein 2)
- LOC123069375 (glycosyltransferase-like KOBITO 1)
- LOC123121979 (chitinase-like protein 1)
- TraesCS3A03G0968300
- LOC123188006 (COBRA-like protein 1)
- LOC123049694 (COBRA-like protein 7)
- LOC123113352 (COBRA-like protein 3)
- LOC123105056 (COBRA-like protein 3)
- LOC123139514 (COBRA-like protein 3)
- LOC123102634 (COBRA-like protein 5)
- LOC123055623 (COBRA-like protein 7)
- LOC123168694 (COBRA-like protein 10)
- LOC123179761 (glycosyltransferase-like At2g41451)
- LOC123052146 (COBRA-like protein 1)
- LOC123044264 (COBRA-like protein 1)
- LOC123146071 (COBRA-like protein 3)
- LOC123080210 (chitinase-like protein 1)
- LOC123112469 (chitinase-like protein 1)
- TraesCS3A03G0957700

Cell wall organisation > cellulose > cellulose modification (22):
LOC123049414, LOC123128304, LOC123182813, LOC123185508, LOC123149847, LOC123186560, LOC123159534, LOC123042707, LOC123138156, TraesCS3A03G0335100, LOC123181153, LOC543015, LOC123074325, LOC123065067, LOC123145412, LOC123041429, LOC123091363, LOC123183044, LOC123132047, LOC123050603, LOC123141109, LOC123165854
